Pathway: Peroxisome - Martelella endophytica
KEGG pathway mey04146
Organism: Martelella endophytica (Prokaryotes > Bacteria > Alphaproteobacteria > Martelella)
Derived from the reference map by orthology, which does not show that the pathway is active here.
Class: Cellular Processes > Transport and catabolism

Genes:
TM49_17875: AMP-dependent synthetase [K01897; EC 6.2.1.3]
TM49_00085: DNA mismatch repair protein MutT [K03426; EC 3.6.1.22]
TM49_14770: isocitrate dehydrogenase [K00031; EC 1.1.1.42]
TM49_11355: catalase [K03781; EC 1.11.1.6]
TM49_18860: catalase [K03781; EC 1.11.1.6]
TM49_08110: superoxide dismutase [K04564; EC 1.15.1.1]
TM49_09935: superoxide dismutase [K04564; EC 1.15.1.1]
